A KEGG organism pathway
Organism: Halanaerobium praevalens (Prokaryotes > Bacteria > Clostridia > Halanaerobium)
Derived from the reference map by orthology, which does not show that the pathway is active here.

[Reactions]
1,4-Dihydroxy-2-naphthoate + all-trans-Polyprenyl diphosphate => Demethylmenaquinol. all-trans-Polyprenyl diphosphate + 1,4-Dihydroxy-2-naphthoate <=> Demethylmenaquinol + Diphosphate + CO2 (R10757, EC 2.5.1.74). Catalysed by 1,4-dihydroxy-2-naphthoate polyprenyltransferase: Hprae_0304.
Phylloquinone => Phylloquinol. Phylloquinone + NADH + H+ <=> Phylloquinol + NAD+ (R03816, EC 1.6.5.2). Catalysed by NAD(P)H dehydrogenase (quinone): Hprae_0309, Hprae_1416.
Menaquinone => Menaquinol. Menaquinone + H+ + NADH <=> Menaquinol + NAD+ (R02964, EC 1.6.5.2). Catalysed by NAD(P)H dehydrogenase (quinone): Hprae_0309, Hprae_1416.

The pathway described above: Ubiquinone and other terpenoid-quinone biosynthesis - Halanaerobium praevalens
KEGG pathway hpk00130
Class: Metabolism > Metabolism of cofactors and vitamins
